Glycogen synthesis and degradation
Mus musculus pathway, WikiPathways WP500
This pathway was inferred from Homo sapiens pathway WP500.gpml (WP500_r141799) with a 95.0% conversion rate.
Classified as: glycogen degradation pathway; glycogen metabolic pathway

Glycogen is a very large, branched polymer of glucose residues. Within skeletal muscle and liver glucose is stored as glycogen. In the liver, glycogen synthesis and degradation are regulated to maintain blood-glucose levels as required to meet the needs of the organism as a whole. In contrast, in muscle, these processes are regulated to meet the energy needs of the muscle itself. 

'''Glycogen synthesis''' is, unlike its breakdown, endergonic. This means that glycogen synthesis requires the input of energy. Energy for glycogen synthesis comes from UTP, which reacts with glucose-1-phosphate, forming UDP-glucose, in reaction catalyzed by UDP-glucose pyrophosphorylase. Glycogen is synthesized from monomers of UDP-glucose by the enzyme glycogen synthase, which progressively lengthens the glycogen chain with (a1->4) bonded glucose. As glycogen synthase can only lengthen an existing chain, the protein glycogenin is needed to initiate the synthesis of glycogen. The glycogen-branching enzyme, amylo (a1->4) to (a1->6) transglycosylase, catalyzes the transfer of a terminal fragment of 6-7 glucose residues from a nonreducing end to the C-6 hydroxyl group of a glucose residue deeper into the interior of the glycogen molecule. The branching enzyme can act upon only a branch having at least 11 residues, and the enzyme may transfer to the same glucose chain or adjacent glucose chains.

'''Glycogen degradation''' consists of three steps: (1) the release of glucose 1-phosphate from glycogen, (2) the remodeling of the glycogen substrate to permit further degradation, and (3) the conversion of glucose 1-phosphate into glucose 6-phosphate for further metabolism.

Information partly derived from "Biochemistry" by Stryer and Wikipedia.

Proteins on this pathway have targeted assays available via the CPTAC Assay Portal

How the pathway is wired:
- cAMP -> (Phkb, Phkg2, Calm1, Phka1, Calm3, Calm2, Phka2, Phkg1) (dashed line)
- (Phkb, Phkg2, Calm1, Phka1, Calm3, Calm2, Phka2, Phkg1) -> (Pygm, Pygb, Pygl)
- (Phkb, Phkg2, Calm1, Phka1, Calm3, Calm2, Phka2, Phkg1) -| (Gys2, Gys1)
- Glycogen (n+1) -> Glycogen
- Glycogen (n+1) -> D-Glucose (catalysed by Agl)
- Glycogen -> Glucose 1-phosphate (catalysed by (Pygm, Pygb, Pygl))
- Glucose 1-phosphate -> Glucose-6-phosphate (2-) (catalysed by Pgm1)
- Glucose-6-phosphate (2-) -> [Glycolysis] (dashed line)
- D-Glucose => Glucose-6-phosphate (2-) (catalysed by (Hkdc1, Hk1, Hk2, Hk3))
- (Gsk3a, Gsk3b) -| (Gys2, Gys1)
- (Ppp2cb, Ppp2r5b, Ppp2r5c, Ppp2r2c, Ppp2r3a, Ppp2r1a, Ppp2r5e, Ppp2ca, Ppp2r5d, Ppp2r2b, Ppp2r5a, PPP2R3B, Ppp2r2a, Ppp2r1b, Ptpa) -| (Pygm, Pygb, Pygl)
- (Ppp2cb, Ppp2r5b, Ppp2r5c, Ppp2r2c, Ppp2r3a, Ppp2r1a, Ppp2r5e, Ppp2ca, Ppp2r5d, Ppp2r2b, Ppp2r5a, PPP2R3B, Ppp2r2a, Ppp2r1b, Ptpa) -> (Gys2, Gys1)
- Glucose-1-phosphate -> UDP-glucose (catalysed by Ugp2)
- UDP-glucose -> Glycogen (n+1) (catalysed by (Gyg (Gyg1), GYG2), (Gys2, Gys1))
- Glycogen (n+1) -> Glycogen (promoted by Gbe1)
- Glycogen => Glucose-1-phosphate (catalysed by (Pygm, Pygl, Pygb) (itself inhibited by D-Glucose))

Members (38): Pygm, Ppp2cb, Phkb, Gys2, Ppp2r5b, Phkg2, Ppp2r5c, Calm1, Phka1, Ppp2r2c, Pygb, Ugp2, Hkdc1, Pygl, Gys1, Gsk3a, Ppp2r3a, Gyg1, Ppp2r1a, Calm3, Ppp2r5e, Ppp2ca, Ppp2r5d, Ppp2r2b, Agl, Ppp2r5a, Calm2, Phka2, Ppp2r2a, Gsk3b, Hk1, Phkg1, Ppp2r1b, Gbe1, Pgm1, Ptpa, Hk2, Hk3

Compounds: Glycogen, cAMP, Glycogen (n+1), Glucose-1-phosphate, UDP-glucose, Glucose 1-phosphate, D-Glucose, Glucose-6-phosphate (2-)

Linked pathways: Glycolysis
Diagram labels: Synthesis; Phosphorylase kinase; Degradation; Glycogen phosphorylase; Liver; Muscle; Brain; Ser/Thr protein phosphatase 2A; Hexokinase
Notes on components:
- Pygm: "PYG, muscle form" originally
- Hkdc1: expression pharynx, thymus, colon, esophagus, and eye tissue
- Pygl: "PYG, liver form" originally
- Pygb: "PYG, brain form" originally
- Hk1: "Hexokinase-1 (Brain)" originally
- Hk2: "Hexokinase-2 (muscle)" originally
- Hk3: predominant hexokinase in myeloid cells, particularly granulocytes. "Hexokinase-3" originally.
References:
- Moses SW et al. (1972) Glycogen metabolism in the normal red blood cell. Blood. PMID 5083874
- Salway, Jack G (2016) Metabolism at a Glance John Wiley & Sons. ISBN 9780470674710